Carbon fixation pathways in prokaryotes - Dactylosporangium roseum
KEGG pathway dros00720
Organism: Dactylosporangium roseum (Prokaryotes > Bacteria > Actinomycetota > Dactylosporangium)
The steps and any description are KEGG's general ones. This genome's genes are matched to them by orthology.
Only part of this genome's gene assignments is listed here.
Class: Metabolism > Energy metabolism

Phosphate acetyltransferase-acetate kinase pathway, acetyl-CoA => acetate (module M00579, complete in this genome):
(1) Acetyl-CoA <=> Acetyl phosphate. Acetyl-CoA + Orthophosphate <=> CoA + Acetyl phosphate (R00230, EC 2.3.1.8). Catalysed by phosphate acetyltransferase: pta (Drose_11290).
(2) Acetyl phosphate <=> Acetate. ATP + Acetate <=> ADP + Acetyl phosphate (R00315, EC 2.7.2.1). Catalysed by acetate kinase: Drose_11295.

Reductive citrate cycle (Arnon-Buchanan cycle) (module M00173, partly present):
(1) Acetyl-CoA => Pyruvate. 2 Reduced ferredoxin + Acetyl-CoA + CO2 + 2 H+ <=> 2 Oxidized ferredoxin + Pyruvate + CoA (R01196, EC 1.2.7.11). Catalysed by 2-oxoglutarate/2-oxoacid ferredoxin oxidoreductase subunit alpha: Drose_03375, Drose_15465, Drose_20520; 2-oxoglutarate/2-oxoacid ferredoxin oxidoreductase subunit beta: Drose_03380, Drose_15460, Drose_20515.
(2) Pyruvate => Phosphoenolpyruvate. ATP + Pyruvate + Orthophosphate <=> AMP + Phosphoenolpyruvate + Diphosphate (R00206, EC 2.7.9.1). Catalysed by pyruvate, orthophosphate dikinase: ppdK (Drose_23300), ppdK (Drose_31055).
(3) Phosphoenolpyruvate => Oxaloacetate. Orthophosphate + Oxaloacetate <=> H2O + Phosphoenolpyruvate + CO2 (R00345, EC 4.1.1.31). Catalysed by phosphoenolpyruvate carboxylase: ppc (Drose_33595).
* Alternative to steps 2-3: Pyruvate => Oxaloacetate. ATP + Pyruvate + HCO3- <=> ADP + Orthophosphate + Oxaloacetate (R00344, EC 6.4.1.1). Catalysed by pyruvate carboxylase subunit A: Drose_00150.
(4) Oxaloacetate => (S)-Malate. (S)-Malate + NAD+ <=> Oxaloacetate + NADH + H+ (R00342, EC 1.1.1.37). Catalysed by malate dehydrogenase: Drose_20345.
(5) (S)-Malate <=> Fumarate. (S)-Malate <=> Fumarate + H2O (R01082, EC 4.2.1.2). Catalysed by fumarate hydratase, class I: Drose_01445; fumarate hydratase, class II: Drose_01470.
(6) Fumarate <=> Succinate. Quinone + Succinate <=> Hydroquinone + Fumarate (R02164, EC 1.3.5.1). Catalysed by succinate dehydrogenase iron-sulfur subunit: Drose_11890.
(7) Succinate => Succinyl-CoA. ATP + Succinate + CoA <=> ADP + Orthophosphate + Succinyl-CoA (R00405, EC 6.2.1.5). Catalysed by succinyl-CoA synthetase alpha subunit: Drose_25040, sucD (Drose_33705); succinyl-CoA synthetase beta subunit: sucC (Drose_33710).
(8) Succinyl-CoA => 2-Oxoglutarate. 2 Reduced ferredoxin + Succinyl-CoA + CO2 + 2 H+ <=> 2 Oxidized ferredoxin + 2-Oxoglutarate + CoA (R01197, EC 1.2.7.11, 1.2.7.3). Catalysed by 2-oxoglutarate/2-oxoacid ferredoxin oxidoreductase subunit alpha: Drose_03375, Drose_15465, Drose_20520; 2-oxoglutarate/2-oxoacid ferredoxin oxidoreductase subunit beta: Drose_03380, Drose_15460, Drose_20515.
(9) 2-Oxoglutarate => Isocitrate. Reaction R00267.
(10) Isocitrate => cis-Aconitate. Isocitrate <=> cis-Aconitate + H2O (R01900, EC 4.2.1.3). Catalysed by aconitate hydratase A / 2-methylisocitrate dehydratase: Drose_09750, acnA (Drose_24455).
(11) cis-Aconitate => Citrate. Citrate <=> cis-Aconitate + H2O (R01325, EC 4.2.1.3). Catalysed by aconitate hydratase A / 2-methylisocitrate dehydratase: Drose_09750, acnA.
(12) Citrate => (3S)-Citryl-CoA. Reaction R01322.
(13) (3S)-Citryl-CoA => Oxaloacetate + Acetyl-CoA. Reaction R00354.

Further reactions:
* (S)-Methylmalonyl-CoA => (R)-Methylmalonyl-CoA. (R)-Methylmalonyl-CoA <=> (S)-Methylmalonyl-CoA (R02765, EC 5.1.99.1). Catalysed by methylmalonyl-CoA/ethylmalonyl-CoA epimerase: mce (Drose_07390).
* (R)-Methylmalonyl-CoA <=> Succinyl-CoA (R00833, EC 5.4.99.2). Catalysed by methylmalonyl-CoA mutase: scpA (Drose_11475), Drose_11480.
* Acetoacetyl-CoA => Acetyl-CoA. 2 Acetyl-CoA <=> CoA + Acetoacetyl-CoA (R00238, EC 2.3.1.9). Catalysed by acetyl-CoA C-acetyltransferase: Drose_07395, Drose_12935, Drose_20090, Drose_20590, Drose_20600, Drose_24705, Drose_26265, Drose_33420, Drose_36845.
* 5,10-Methylenetetrahydrofolate => 5-Methyltetrahydrofolate. 5-Methyltetrahydrofolate + NAD+ <=> 5,10-Methylenetetrahydrofolate + NADH + H+ (R07168, EC 1.5.1.54). Catalysed by methylenetetrahydrofolate reductase (NADH): metF (Drose_29590).
* Acetate => Acetyl-CoA. ATP + Acetate + CoA <=> AMP + Diphosphate + Acetyl-CoA (R00235, EC 6.2.1.1). Catalysed by acetyl-CoA synthetase: acs (Drose_01120).

Modules complete in this genome:
* Phosphate acetyltransferase-acetate kinase pathway, acetyl-CoA => acetate (M00579)
